Organism: Brachionus calyciflorus. Proteins placed by automatic annotation (unreviewed entries).

Sub-pathway: (N(omega)-L-arginino)succinate from L-aspartate and L-citrulline
Step 1 of 1: argininosuccinate synthase (EC 6.3.4.5). Genes: OXX778_LOCUS9225 (A0A813WVQ8)
  L-citrulline + L-aspartate + ATP = 2-(N(omega)-L-arginino)succinate + AMP + diphosphate + H(+) [RHEA:10932]

Sub-pathway: L-ornithine and urea from L-arginine
Step 1 of 1: arginase (EC 3.5.3.1). Genes: OXX778_LOCUS319 (A0A813LYB1)
  L-arginine + H2O = urea + L-ornithine [RHEA:20569]

Pathway: urea cycle (nitrogen metabolism) in Brachionus calyciflorus.
